Organism: Mariniphaga sediminis. Proteins placed by automatic annotation (unreviewed entries).

Other members. Genes: efp (D1164_08420, A0A399D1E5)

Pathway: polypeptide chain elongation (protein biosynthesis) in Mariniphaga sediminis.
